Lysine metabolism in Chryseobacterium koreense CCUG 49689
Subsystem of EMBL GEMs Chryseobacterium koreense CCUG 49689, a genome-scale metabolic model of Chryseobacterium koreense CCUG 49689. It holds 16 reactions and 7 genes.
The model file names no subsystems; reactions are grouped by the subsystem or pathway that their identifiers have in BiGG, VMH, KEGG or MetaCyc, so a group may be only a fragment of its pathway.

1. Lysine oxygenase, EC 1.13.12.2
   L-Lysine + O2 => CO2 + H+ + H2O + 5-Aminopentanamide  (cytosol)

2. APENTAMAH, EC 3.5.1.30
   H2O + 5-Aminopentanamide => 5-Aminopentanoate + Ammonia  (cytosol)
   Genes: WP_048499272.1

3. 5-aminopentanoate:2-oxoglutarate aminotransferase, EC 2.6.1.48
   2-Oxoglutarate + 5-Aminopentanoate <=> L-Glutamate + 5-Oxopentanoate  (cytosol)

4. 2 aminoadipate transaminase, EC 2.6.1.39
   L-Glutamate + 2 Oxoadipate <=> 2-Oxoglutarate + L 2 Aminoadipate  (cytosol)

5. D Lysine2 oxoglutarate aminotransferase
   2-Oxoglutarate + D-Lysine <=> D-Glutamate + 6-Amino-2-oxohexanoate  (cytosol)

6. PPD2CSPp spontaneous cyclization reaction
   6-Amino-2-oxohexanoate <=> H2O + Delta1-Piperideine-2-carboxylate  (cytosol)

7. L PipecolateNADP 2 oxidoreductase, EC 1.5.1.21
   H+ + Nicotinamide adenine dinucleotide phosphate - reduced + Delta1-Piperideine-2-carboxylate => Nicotinamide adenine dinucleotide phosphate + L-Pipecolate  (cytosol)

8. L Pipecolateoxygen 1 6 oxidoreductase, EC 1.5.3.7
   O2 + L-Pipecolate => H+ + Hydrogen peroxide + 2,3,4,5-Tetrahydropyridine-2-carboxylate  (cytosol)

9. AAPSAS, EC 1.2.1.31, 1.4.1.18
   H+ + H2O + 2,3,4,5-Tetrahydropyridine-2-carboxylate <=> L 2 Aminoadipate 6 semialdehyde  (cytosol)

10. L-aminoadipate-semialdehyde dehydrogenase (NADH), EC 1.2.1.31
   H2O + Nicotinamide adenine dinucleotide + L 2 Aminoadipate 6 semialdehyde => 2 H+ + Nicotinamide adenine dinucleotide - reduced + L 2 Aminoadipate  (cytosol)
   Genes: WP_048499799.1

11. Glutarate-semialdehyde:NAD+ oxidoreductase, EC 1.2.1.20
   H2O + Nicotinamide adenine dinucleotide + 5-Oxopentanoate => 2 H+ + Nicotinamide adenine dinucleotide - reduced + Glutarate  (cytosol)
   Genes: WP_048500704.1

12. Glutaryl-CoA synthetase, EC 6.2.1.6
   ATP + Coenzyme A + Glutarate => ADP + Phosphate + Glutaryl-CoA  (cytosol)
   Genes: WP_048499923.1

13. Glutaryl-CoA dehydrogenase (citosol), EC 1.3.99.7
   Flavin adenine dinucleotide oxidized + H+ + Glutaryl-CoA => Crotonoyl-CoA + CO2 + Flavin adenine dinucleotide reduced  (cytosol)
   Genes: WP_048498107.1

14. Lysine racemase, EC 5.1.1.9
   L-Lysine <=> D-Lysine  (cytosol)

15. 2 Oxoadipatelipoamde 2 oxidoreductase decarboxylating and acceptor succinylating, EC 1.2.4.2
   H+ + 2 Oxoadipate + Lipoamide => CO2 + S-Glutaryldihydrolipoamide  (cytosol)
   Genes: WP_048498846.1

16. Glutaryl CoAdihydrolipoamide S succinyltransferase, EC 2.3.1.61
   Coenzyme A + S-Glutaryldihydrolipoamide => Dihydrolipoamide + Glutaryl-CoA  (cytosol)
   Genes: WP_048498847.1